# Protein modification > cysteine disulfide formation

Organism: Carpinus fangiana
Source: MapMan bin assignment (PLAZA 5.0)

Protein modification > cysteine disulfide formation > endoplasmic reticulum (11):
- Cfa000918
- Cfa002087
- Cfa011319
- Cfa011360
- Cfa013842
- Cfa014306
- Cfa018579
- Cfa022208
- Cfa022380
- Cfa023759
- Cfa025955

Protein modification > cysteine disulfide formation > chloroplast (3):
- Cfa013938
- Cfa007040
- Cfa004517

Protein modification > cysteine disulfide formation > mitochondrion (4):
- Cfa004647
- Cfa018670
- Cfa024926
- Cfa026739

Identifier: 18.12
Parent bin: Protein modification
Child terms with annotated genes: Protein modification > cysteine disulfide formation > endoplasmic reticulum (11); Protein modification > cysteine disulfide formation > chloroplast (3); Protein modification > cysteine disulfide formation > mitochondrion (4)
